Stachyose biosynthesis

Organism: Trifolium pratense
Source: Plant Reactome R-TPR-1119417; GO: stachyose biosynthetic process (GO:0033532)

Inferred computationally, by protein orthology, from the curated rice pathway; names of forms and residue numbers follow that pathway's proteins.

Parent pathway: Carbohydrate metabolism

Steps in order:

Reaction 1: Galactinol--sucrose galactosyltransferase
Inputs: galactinol + Suc
Outputs: myo-inositol + raffinose
Takes place in: cytosol
Enzyme or catalyst: LOC123906641, galactinol-sucrose galactosyltransferase activity (EC 2.4.1.82)
Where:
  galactinol = alpha-D-galactosyl-(1->3)-1D-myo-inositol
  Suc = sucrose
Leads to: step 2

Reaction 2: stachyose synthase
Inputs: galactinol + raffinose
Outputs: myo-inositol + stachyose
Takes place in: cytosol
Enzyme or catalyst: Homologues of stachyose synthetase (LOC_Os07g10840), hydrolase activity, hydrolyzing O-glycosyl compounds (EC 3.2.1)
Where:
  Homologues of stachyose synthetase (LOC_Os07g10840) = any of Tp57577_TGAC_v2_gene3737, Tp57577_TGAC_v2_gene8476

Members (3): LOC123906641, Tp57577_TGAC_v2_gene3737, Tp57577_TGAC_v2_gene8476